Organism: Coffea canephora
Source: MapMan bin assignment (PLAZA 5.0)

Genes assigned to this bin (1):
- Cc08_g02620

MapMan bin: Coenzyme metabolism > chlorophyll metabolism > chlorophyll homeostasis > regulatory factor (BCM)
Identifier: 7.13.3.1
Parent bin: Coenzyme metabolism > chlorophyll metabolism > chlorophyll homeostasis
